# Nicotinate and nicotinamide metabolism - Colletes gigas
KEGG pathway cgig00760
Organism: Colletes gigas (Eukaryotes > Animals > Insects > Hymenoptera)
Derived from the reference map by orthology, which does not show that the pathway is active here.
Class: Metabolism > Metabolism of cofactors and vitamins

Reactions:
  Deamino-NAD+ => NAD+. ATP + Deamino-NAD+ + L-Glutamine + H2O <=> AMP + Diphosphate + NAD+ + L-Glutamate (R00257, EC 6.3.5.1). Catalysed by NAD+ synthase (glutamine-hydrolysing): Nadsyn (122396017).
  Nicotinate D-ribonucleotide <=> Nicotinate. Nicotinate D-ribonucleotide + Diphosphate + ADP + Orthophosphate <=> Nicotinate + 5-Phospho-alpha-D-ribose 1-diphosphate + ATP + H2O + H+ (R01724, EC 6.3.4.21). Catalysed by nicotinate phosphoribosyltransferase: Naprt (122404366).
  Nicotinate D-ribonucleotide => Nicotinate D-ribonucleoside. Nicotinate D-ribonucleotide + H2O <=> Nicotinate D-ribonucleoside + Orthophosphate (R03346, EC 3.1.3.5). Catalysed by 5'-nucleotidase: Nt5b (122405475); 5'-nucleotidase: 122402499.
  Nicotinate D-ribonucleoside <=> Nicotinate. Nicotinate D-ribonucleoside + Orthophosphate <=> Nicotinate + alpha-D-Ribose 1-phosphate + H+ (R02295, EC 2.4.2.1). Catalysed by purine-nucleoside phosphorylase: 122403821.
  Nicotinate D-ribonucleoside => Nicotinate D-ribonucleotide. Nicotinate D-ribonucleotide + ADP <=> Nicotinate D-ribonucleoside + ATP (R03347, EC 2.7.1.173). Catalysed by nicotinamide/nicotinate riboside kinase: Nrk1 (122396750).
  NAD+ => Nicotinamide. NAD+ + H2O <=> Nicotinamide + ADP-ribose (R00102, EC 3.2.2.6). Catalysed by NAD(+) hydrolase SARM1: Sarm (122398633).
  NAD+ => NADP+. ATP + NAD+ <=> ADP + NADP+ (R00104, EC 2.7.1.23). Catalysed by NAD+ kinase: 122402027, 122402872, Nadk2 (122403225).
  NAD+ => Nicotinamide. NAD+ + Histone N6-acetyl-L-lysine + H2O <=> Nicotinamide + Histone-L-lysine + O-Acetyl-ADP-ribose + H+ (R10633, EC 2.3.1.286). Catalysed by NAD-dependent protein deacetylase sirtuin 1: 122403973, 122404730; NAD-dependent protein deacetylase sirtuin 2: Sirt2 (122401576); NAD-dependent protein deacetylase/lipoamidase sirtuin 4: Sirt4 (122396255); NAD-dependent protein deacetylase sirtuin 5: 122402264; NAD-dependent protein deacetylase sirtuin 6: Sirt6 (122400737); NAD-dependent protein deacetylase sirtuin 7: Sirt7 (122401280).
  NAD+ => Nicotinamide. NAD+ + Protein N6-acetyl-L-lysine + H2O <=> Nicotinamide + Protein lysine + O-Acetyl-ADP-ribose + H+ (R10634, EC 2.3.1.286). Catalysed by NAD-dependent protein deacetylase sirtuin 1: 122403973, 122404730; NAD-dependent protein deacetylase sirtuin 2: Sirt2; NAD-dependent protein deacetylase/lipoamidase sirtuin 4: Sirt4; NAD-dependent protein deacetylase sirtuin 5: 122402264; NAD-dependent protein deacetylase sirtuin 6: Sirt6; NAD-dependent protein deacetylase sirtuin 7: Sirt7.
  Nicotinamide D-ribonucleotide => Nicotinamide-beta-riboside. Nicotinamide D-ribonucleotide + H2O <=> Nicotinamide-beta-riboside + Orthophosphate (R02323, EC 3.1.3.5). Catalysed by 5'-nucleotidase: Nt5b; 5'-nucleotidase: 122402499.
  Nicotinamide-beta-riboside <=> Nicotinamide. Nicotinamide-beta-riboside + Orthophosphate <=> Nicotinamide + alpha-D-Ribose 1-phosphate (R02294, EC 2.4.2.1). Catalysed by purine-nucleoside phosphorylase: 122403821.
  Nicotinamide-beta-riboside => Nicotinamide D-ribonucleotide. ATP + Nicotinamide-beta-riboside <=> ADP + Nicotinamide D-ribonucleotide (R02324, EC 2.7.1.22). Catalysed by nicotinamide/nicotinate riboside kinase: Nrk1.
